Pyruvate fermentation to lactate in Sinocyclocheilus anshuiensis

Class: Fermentation. Proteins placed by automatic annotation (unreviewed entries).

Sub-pathway: (S)-lactate from pyruvate
Step 1 of 1: L-lactate dehydrogenase (EC 1.1.1.27). Genes: LOC107676463 (A0A671K4W8), LOC107659842 (A0A671MNZ2), ldha (A0A671NXE3), ldhbb (A0A671NYC0), LOC107694687 (A0A671QWX5), LOC107675250 (A0A671REJ8)
  (S)-lactate + NAD(+) = pyruvate + NADH + H(+) [RHEA:23444]
